# Protein biosynthesis > organelle machinery > mitochondrial ribosome > small ribosomal subunit proteome > component mtRPS15

Organism: Chenopodium quinoa
Source: MapMan bin assignment (PLAZA 5.0)

Genes assigned to this bin (2):
- LOC110698593 (uncharacterized LOC110698593)
- LOC110704957 (uncharacterized LOC110704957)

Identifier: 17.7.1.2.13
Parent bin: Protein biosynthesis > organelle machinery > mitochondrial ribosome > small ribosomal subunit proteome
